A KEGG organism pathway
Organism: Psychrobacter urativorans (Prokaryotes > Bacteria > other Gammaproteobacteria > Psychrobacter)
Genes are placed on KEGG's reference pathway by orthology. The organism may not use every step.

Reactions
  Selenate => Adenylyl selenate. ATP + Selenate <=> Diphosphate + Adenylyl selenate (R04929, EC 2.7.7.4). Catalysed by sulfate adenylyltransferase: sat (AOC03_01740).
  L-Selenocystathionine => Selenohomocysteine. L-Selenocystathionine + H2O <=> Selenohomocysteine + Ammonia + Pyruvate (R04941, EC 4.4.1.13). Catalysed by cysteine-S-conjugate beta-lyase: AOC03_06495.
  Selenohomocysteine => L-Selenomethionine. Selenohomocysteine + 5-Methyltetrahydropteroyltri-L-glutamate <=> L-Selenomethionine + Tetrahydropteroyltri-L-glutamate (R09365, EC 2.1.1.13, 2.1.1.14). Catalysed by 5-methyltetrahydrofolate--homocysteine methyltransferase: AOC03_08690; 5-methyltetrahydropteroyltriglutamate--homocysteine methyltransferase: AOC03_09125.
  L-Selenomethionine => Selenomethionyl-tRNA(Met). ATP + L-Selenomethionine + tRNA(Met) <=> AMP + Diphosphate + Selenomethionyl-tRNA(Met) (R04773, EC 6.1.1.10). Catalysed by methionyl-tRNA synthetase: metG (AOC03_02700).
  Selenite => Hydrogen selenide. Hydrogen selenide + 3 NADP+ + 3 H2O <=> Selenite + 3 NADPH + 5 H+ (R03596, EC 1.8.1.9). Catalysed by thioredoxin reductase (NADPH): AOC03_08595.
  Methylselenic acid => Methaneselenol. 2 NADPH + 2 H+ + Methylselenic acid <=> 2 NADP+ + 2 H2O + Methaneselenol (R09372, EC 1.8.1.9). Catalysed by thioredoxin reductase (NADPH): AOC03_08595.

Name of this pathway: Selenocompound metabolism - Psychrobacter urativorans
KEGG pathway pur00450
Class: Metabolism > Metabolism of other amino acids
